One subsystem of sjapgem S.japonica carotenoid curated, a genome-scale metabolic model of Saccharina japonica: 5 reactions and 5 genes.

- a tetrahydrofolate + L-glutamate + ATP -> phosphate + a tetrahydrofolate + ADP in the cytosol. folylpoly-α-glutamate synthetase, encoded by SJ17018.
- a tetrahydrofolate + ATP + formate <-> ADP + phosphate + an N10-formyl-tetrahydrofolate in the cytosol. formate:tetrahydropteroylpolyglutamate ligase, encoded by (SJ07523) or (SJ12991).
- L-glutamate + ATP + an N10-formyl-tetrahydrofolate -> an N10-formyl-tetrahydrofolate + phosphate + ADP in the cytosol. 10-formyl-tetrahydrofolylpolyglutamate synthetase, encoded by SJ17018.
- a tetrahydrofolate + L-serine <-> glycine + a 5,10-methylene-tetrahydrofolate + H2O in the cytosol. 5,10-methylenetetrahydrofolate:glycine hydroxymethyltransferase, encoded by (SJ15530) or (SJ03668).
- a 5,10-methylene-tetrahydrofolate + L-glutamate + ATP -> a 5,10-methylene-tetrahydrofolate + ADP + phosphate in the cytosol. methylene-tetrahydrofolylpolyglutamate synthetase, encoded by SJ17018.

Genes: SJ17018, SJ07523, SJ12991, SJ15530, SJ03668

Subsystem: folate polyglutamylation